DTTP biosynthesis in Cohnella candida

Class: Pyrimidine metabolism. Proteins placed by automatic annotation (unreviewed entries).

Member: thymidylate synthase (EC 2.1.1.45). Genes: thyA (EAV92_08295, A0A3G3K531)
  dUMP + (6R)-5,10-methylene-5,6,7,8-tetrahydrofolate = 7,8-dihydrofolate + dTMP [RHEA:12104]
